# Nutrient uptake > metal homeostasis

Organism: Allium sativum
Source: MapMan bin assignment (PLAZA 5.0)

Nutrient uptake > metal homeostasis > reduction-based strategy uptake (10):
Asa0G04462, Asa1G04652, Asa4G01923, Asa4G01926, Asa4G01929, Asa7G00147, Asa7G03318, Asa7G05914, Asa8G04447, Asa8G04520

Nutrient uptake > metal homeostasis > iron (76):
- Asa0G00415
- Asa0G00477
- Asa0G02011
- Asa0G03026
- Asa0G03401
- Asa1G00869
- Asa1G02804
- Asa1G02813
- Asa1G03759
- Asa1G03760
- Asa1G03761
- Asa1G03763
- Asa1G03766
- Asa2G00909
- Asa2G00911
- Asa2G02257
- Asa2G03705
- Asa2G06382
- Asa2G06386
- Asa2G07010
- Asa2G07042
- Asa2G07269
- Asa3G00122
- Asa3G00451
- Asa3G00452
- Asa3G00461
- Asa3G02197
- Asa3G02200
- Asa4G01514
- Asa4G01515
- Asa4G02141
- Asa4G04279
- Asa4G04299
- Asa4G04780
- Asa4G06296
- Asa4G06476
- Asa5G00827
- Asa5G01655
- Asa5G03172
- Asa5G03580
- Asa5G03600
- Asa5G03750
- Asa6G00676
- Asa6G01433
- Asa6G01436
- Asa6G01451
- Asa6G02133
- Asa6G02369
- Asa6G03198
- Asa6G04715
- Asa6G04716
- Asa6G05297
- Asa6G05536
- Asa6G05944
- Asa6G06417
- Asa6G06736
- Asa7G01734
- Asa7G03297
- Asa7G03869
- Asa7G03892
- Asa7G04552
- Asa7G05448
- Asa7G05569
- Asa7G05570
- Asa7G06103
- Asa7G06272
- Asa7G07722
- Asa7G07738
- Asa8G01172
- Asa8G02446
- Asa8G03956
- Asa8G04030
- Asa8G04333
- Asa8G04338
- Asa8G05208
- Asa8G05881

Nutrient uptake > metal homeostasis > copper (24):
Asa4G03255 Asa6G01152 Asa5G05717 Asa7G06103 Asa0G03608 Asa4G06350 Asa4G00106 Asa8G05196 Asa6G02073 Asa5G04704 Asa3G00122 Asa4G03237 Asa4G03257 Asa2G02238 Asa2G05774 Asa5G04709 Asa8G04692 Asa6G02307 Asa2G00447 Asa5G02978 Asa7G07738 Asa4G06352 Asa4G03691 Asa0G00363

Identifier: 25.4
Parent bin: Nutrient uptake
Child terms with annotated genes: Nutrient uptake > metal homeostasis > reduction-based strategy uptake (10); Nutrient uptake > metal homeostasis > iron (76); Nutrient uptake > metal homeostasis > copper (24)
